EMBL GEMs Celeribacter neptunius DSM 26471: Valine, leucine and isoleucine degradation
Organism: Celeribacter neptunius DSM 26471
4 reactions and 2 genes.
The model file names no subsystems; reactions are grouped by the subsystem or pathway that their identifiers have in BiGG, VMH, KEGG or MetaCyc, so a group may be only a fragment of its pathway.

- H2O + Trans-2-Methylbut-2-enoyl-CoA ⇌ (S)-3-Hydroxy-2-methylbutyryl-CoA in the cytosol. 2 Methylprop 2 enoyl CoA  2 Methylbut 2 enoyl CoA (EC 4.2.1.17), encoded by WP_090062168.1.
- NAD+ + (S)-3-Hydroxy-2-methylbutyryl-CoA ⇌ H+ + NADH + 2-Methyl-3-acetoacetyl-CoA in the cytosol. 3 hydroxyacyl CoA dehydrogenase  2 Methylacetoacetyl CoA (EC 1.1.1.35), no gene assigned.
- CoA + 2-Methyl-3-acetoacetyl-CoA → Acetyl-CoA + Propanoyl-CoA in the cytosol. 2-Methylacetyl-CoA thiolase (EC 2.3.1.9), encoded by WP_090061622.1.
- (S)-3-Methyl-2-oxopentanoate + CoA + NAD+ → CO2 + NADH + 2-Methylbutanoyl-CoA in the cytosol. 2-oxoisovalerate dehydrogenase (acylating; 3-methyl-2-oxopentanoate) (EC 1.2.1.25), no gene assigned.